Organism: Brassica rapa FPsc
Source: Brapa_fpscCyc enzyme list, placed on PMN pathways by enzyme name (computationally predicted pathway/genome database)

Reactions in order:
1. S-methyl-5'-thioadenosine + H2O => 5-(methylsulfanyl)-D-ribose + adenine (EC 3.2.2.9, 3.2.2.16)
   enzyme: 5'-methylthioadenosine nucleosidase, encoded by Brara.A00831
2. ATP + 5-(methylsulfanyl)-D-ribose => H+ + ADP + S-methyl-5-thio-α-D-ribose 1-phosphate (EC 2.7.1.100)
   enzyme: MTR kinase, encoded by Brara.F00363

Genes (2): Brara.A00831, Brara.F00363

Pathway name: S-methyl-5'-thioadenosine degradation I

Identifier: PWY-6754
Pathway class: S-methyl-5'-thioadenosine Degradation
Part of: L-methionine salvage cycle I (bacteria and plants); L-methionine salvage cycle II (plants)
Linked pathways: S-methyl-5'-thioadenosine -> spermine biosynthesis -> spermidine biosynthesis I
Evidence in the reference record: experimental
References: PMID 15557090

Summary (from the reference record of this pathway):
General Background S-methyl-5'-thioadenosine (MTA) is a side product in the biosynthesis of several important compounds. An important case is polyamine synthesis, where L-methionine is consumed through the utilization of S-adenosyl-L-methionine (SAM) in a reaction that releases MTA (see the pathway superpathway of polyamine biosynthesis II). MTA is a strong inhibitor of polyamine biosynthesis and transmethylation reactions, and its concentration needs to be tightly regulated. Another example is found in the pathogen Pseudomonas aeruginosa, where MTA is a by product in the synthesis of the autoinducer compounds PAI-1 and PAI-2 (see autoinducer AI-1 biosynthesis). To ensure that the pathways that produce MTA as a byproduct are not blocked, the organism must remove this compound. The most common way of achieving it is through the methionine salvage pathway, in which MTA is recycled through a series of reactions back to AMP and L-methionine. While the methionine salvage pathway is widely conserved, its initial steps, converting MTA to S-methyl-5-thio-α-D-ribose 1-phosphate, differ among microorganisms and plants (such as the bacteria Klebsiella pneumoniae [PMID 8694776] and Bacillus subtilis [PMID 12022921]), protozoans (such as Giardia intestinalis and Plasmodium falciparum [PMID 2854458]) and mammalian cells. The different routes employed by these organisms are described in the different pathways under S-methyl-5'-thioadenosine Degradation. About This Pathway This pathway is found mostly in bacteria and plants. In it MTA is degraded to S-methyl-5-thio-α-D-ribose 1-phosphate (MTRP) in two steps; MTA is initially cleaved to adenine and S-methyl-5-thio-D-ribose (MTR) by 5'-methylthioadenosine nucleosidase, followed by phosphorylation of MTR to MTRP by 5'-methylthioribose kinase.
